Iron-sulfur cluster biosynthesis in Parendozoicomonas haliclonae

Class: Cofactor biosynthesis. Proteins placed by automatic annotation (unreviewed entries).

Member: cysteine desulfurase (EC 2.8.1.7). Genes: iscS (EHSB41UT_00226, A0A1X7ADY8)
  (sulfur carrier)-H + L-cysteine = (sulfur carrier)-SH + L-alanine [RHEA:43892]
